Monobactam biosynthesis - Terricaulis silvestris
KEGG pathway tsv00261
Organism: Terricaulis silvestris (Prokaryotes > Bacteria > Alphaproteobacteria > Terricaulis)
Projected from a reference pathway through KEGG orthologs, so not all of it need apply to this organism.
Class: Metabolism > Biosynthesis of other secondary metabolites

Monobactams are beta-lactam antibiotics containing a monocyclic beta-lactam nucleus, which is structurally different from penicillin and cephalosporin core structures with another fused ring. This diagram shows biosynthesis of nocardicin A, a naturally occurring monobactam, via the pentapeptide formed by condensation of L-4-hydroxyphenylglycine (L-pHPG), L-arginine and L-serine. Other naturally occurring monobactams are also shown but the biosynthetic pathway is not yet fully characterized. Sulfazecin and other 3-aminomonobactamic acid derivatives are derived from serine or threonine, and tabtoxinine-beta-lactam is a phytotoxin. Aztreonam, a synthetic monobactam originally isolated as SQ 26,180 from Chromobacterium violaceum, is the first clinically used monobactam.

Reactions:
  L-Aspartate => 4-Phospho-L-aspartate. ATP + L-Aspartate <=> ADP + 4-Phospho-L-aspartate (R00480, EC 2.7.2.4). Catalysed by aspartate kinase: ask (DSM104635_01918); bifunctional aspartokinase / homoserine dehydrogenase 1: thrA (DSM104635_02948).
  Sulfate => Adenylyl sulfate. ATP + Sulfate <=> Diphosphate + Adenylyl sulfate (R00529, EC 2.7.7.4). Catalysed by bifunctional enzyme CysN/CysC: cysNC_1 (DSM104635_00421), cysNC_2 (DSM104635_03005); sulfate adenylyltransferase subunit 1: cysNC_3 (DSM104635_03091); sulfate adenylyltransferase subunit 2: cysD_1 (DSM104635_00422), cysD_2 (DSM104635_03004), cysD_3 (DSM104635_03092).
  Pyruvate + L-Aspartate 4-semialdehyde => (2S,4S)-4-Hydroxy-2,3,4,5-tetrahydrodipicolinate. L-Aspartate 4-semialdehyde + Pyruvate <=> (2S,4S)-4-Hydroxy-2,3,4,5-tetrahydrodipicolinate + H2O (R10147, EC 4.3.3.7). Catalysed by 4-hydroxy-tetrahydrodipicolinate synthase: dapA_2 (DSM104635_02176).
  (2S,4S)-4-Hydroxy-2,3,4,5-tetrahydrodipicolinate => 2,3,4,5-Tetrahydrodipicolinate. 2,3,4,5-Tetrahydrodipicolinate + NAD+ + H2O <=> (2S,4S)-4-Hydroxy-2,3,4,5-tetrahydrodipicolinate + NADH + H+ (R04198, EC 1.17.1.8). Catalysed by 4-hydroxy-tetrahydrodipicolinate reductase: dapB (DSM104635_03866).
  (2S,4S)-4-Hydroxy-2,3,4,5-tetrahydrodipicolinate => 2,3,4,5-Tetrahydrodipicolinate. 2,3,4,5-Tetrahydrodipicolinate + NADP+ + H2O <=> (2S,4S)-4-Hydroxy-2,3,4,5-tetrahydrodipicolinate + NADPH + H+ (R04199, EC 1.17.1.8). Catalysed by 4-hydroxy-tetrahydrodipicolinate reductase: dapB.

Other genes on the map:
  asd2 (DSM104635_00243): Aspartate-semialdehyde dehydrogenase 2 [K00133; EC 1.2.1.11]
